One subsystem of EMBL GEMs Brevibacillus massiliensis, a genome-scale metabolic model of Brevibacillus massiliensis: 11 reactions and 19 genes.
The model file names no subsystems; reactions are grouped by the subsystem or pathway that their identifiers have in BiGG, VMH, KEGG or MetaCyc, so a group may be only a fragment of its pathway.

1. Alanine glyoxylate aminotransferase  irreversible, EC 2.6.1.44
   L-Alanine + Glyoxylate <-> Glycine + Pyruvate  (cytosol)
   Genes: WP_019122925.1

2. Glycine hydroxymethyltransferase, reversible, EC 2.1.2.1
   L-Serine + 5,6,7,8-Tetrahydrofolate <-> Glycine + H2O + 5,10-Methylenetetrahydrofolate  (cytosol)
   Genes: WP_019119467.1 or WP_019119966.1 or WP_019121070.1

3. Glycine C-acetyltransferase, EC 2.3.1.37
   Acetyl-CoA + Glycine <-> L-2-Amino-3-oxobutanoate + CoA  (cytosol)
   Genes: WP_019119763.1

4. D-serine dehydrogenase
   NADP+ + D-Serine <-> 2-Aminomalonate semialdehyde + H+ + NADPH  (cytosol)
   Genes: WP_019122016.1

5. L-serine dehydrogenase, EC 1.1.1.276
   NADP+ + L-Serine <-> 2-Aminomalonate semialdehyde + H+ + NADPH  (cytosol)
   Genes: WP_019122016.1

6. Glycerate kinase, EC 2.7.1.31
   ATP + (R)-Glycerate -> D-Glycerate 2-phosphate + ADP + H+  (cytosol)
   Genes: WP_019120663.1

7. Phosphoglycerate dehydrogenase, EC 1.1.1.95
   3-Phospho-D-glycerate + NAD+ -> 3-Phosphohydroxypyruvate + H+ + NADH  (cytosol)
   Genes: WP_019120753.1 or WP_019122273.1 or WP_019122592.1 or WP_019122924.1 or WP_019123355.1 or WP_081590144.1

8. Phosphoserine transaminase, EC 2.6.1.52
   3-Phosphohydroxypyruvate + L-Glutamate -> 2-Oxoglutarate + O-Phospho-L-serine  (cytosol)

9. Sarcosine oxidase, EC 1.5.3.1
   H2O + O2 + Sarcosine -> Formaldehyde + Glycine + Hydrogen peroxide  (cytosol)
   Genes: WP_019119070.1 or WP_019121271.1

10. L-serine deaminase, EC 4.3.1.19
   L-Serine -> Ammonium + Pyruvate  (cytosol)
   Genes: WP_019122117.1 or (WP_019120563.1 and WP_019120564.1)

11. L-threonine dehydrogenase, EC 1.1.1.103
   NAD+ + L-Threonine -> L-2-Amino-3-oxobutanoate + H+ + NADH  (cytosol)
   Genes: WP_019122591.1

Subsystem: Glycine and Serine Metabolism